1-deoxy-D-xylulose 5-phosphate biosynthesis in Anoxybacillus thermarum

Class: Metabolic intermediate biosynthesis. Proteins placed by automatic annotation (unreviewed entries).

Sub-pathway: 1-deoxy-D-xylulose 5-phosphate from D-glyceraldehyde 3-phosphate and pyruvate
Step 1 of 1: 1-deoxy-D-xylulose-5-phosphate synthase (EC 2.2.1.7). Genes: dxs (LH47_00290, A0A0D0S1Z8)
  D-glyceraldehyde 3-phosphate + pyruvate + H(+) = 1-deoxy-D-xylulose 5-phosphate + CO2 [RHEA:12605]
